Riboflavin biosynthesis in Megasphaera paucivorans

Class: Cofactor biosynthesis. Proteins placed by automatic annotation (unreviewed entries).

Sub-pathway: 2-hydroxy-3-oxobutyl phosphate from D-ribulose 5-phosphate
Step 1 of 1: 3,4-dihydroxy-2-butanone-4-phosphate synthase (EC 4.1.99.12); GTP cyclohydrolase II (EC 3.5.4.25). Genes: ribBA (SAMN05660299_02811, A0A1H0BXT4)
  D-ribulose 5-phosphate = (2S)-2-hydroxy-3-oxobutyl phosphate + formate + H(+) [RHEA:18457]
  GTP + 4 H2O = 2,5-diamino-6-hydroxy-4-(5-phosphoribosylamino)-pyrimidine + formate + 2 phosphate + 3 H(+) [RHEA:23704]

Sub-pathway: 5-amino-6-(D-ribitylamino)uracil from GTP
Step 2 of 4: diaminohydroxyphosphoribosylaminopyrimidine deaminase (EC 3.5.4.26); 5-amino-6-(5-phosphoribosylamino)uracil reductase (EC 1.1.1.193). Genes: SAMN05660299_01396 (A0A1G9VG32)
  2,5-diamino-6-hydroxy-4-(5-phosphoribosylamino)-pyrimidine + H2O + H(+) = 5-amino-6-(5-phospho-D-ribosylamino)uracil + NH4(+) [RHEA:21868]
  5-amino-6-(5-phospho-D-ribitylamino)uracil + NADP(+) = 5-amino-6-(5-phospho-D-ribosylamino)uracil + NADPH + H(+) [RHEA:17845]

Sub-pathway: riboflavin from 2-hydroxy-3-oxobutyl phosphate and 5-amino-6-(D-ribitylamino)uracil
Step 1 of 2: 6,7-dimethyl-8-ribityllumazine synthase (EC 2.5.1.78). Genes: ribH (SAMN05660299_01394, A0A1G9VFU1)
  (2S)-2-hydroxy-3-oxobutyl phosphate + 5-amino-6-(D-ribitylamino)uracil = 6,7-dimethyl-8-(1-D-ribityl)lumazine + phosphate + 2 H2O + H(+) [RHEA:26152]
